A pathway in Sus scrofa.

How the pathway is wired:
- (ND5, NDUFB2, NDUFB3, NDUFB7, NDUFB8, NDUFB9, NDUFAB1) binds (ND5, NDUFB2, NDUFB3, NDUFB7, NDUFB8, NDUFB9, NDUFAB1, DMAC1) (bound by DMAC1; PMID 27626371, 27720676)
- (NDUFB5, NDUFB10, NDUFB11) binds (NDUFB5, NDUFB10, NDUFB11, NDUFB6) (bound by NDUFB6)
- (NDUFB5, NDUFB10, NDUFB11, NDUFB6) binds (NDUFB5, NDUFB10, NDUFB11, NDUFB6, ND4, NDUFB1, NDUFB4) (bound by (ND4, NDUFB1, NDUFB4))
- (COA1 {C}, ND2, NDUFC1, NDUFC2, NDUFAF1, ECSIT, ACAD9) binds (MT-ND3 (COA1), ND2, NDUFC1, NDUFC2, NDUFAF1, ECSIT, ACAD9, COA1 {C}) (bound by MT-ND3 (COA1); PMID 22982022)
- (MT-ND3 (COA1), ND2, NDUFC1, NDUFC2, NDUFAF1, ECSIT, ACAD9, COA1 {C}) binds (TMEM186 {C}, ND6, ND4L, MT-ND3 (COA1), ND2, NDUFC1, NDUFC2, NDUFAF1, ECSIT, ACAD9, COA1 {C}, TMEM126B) (bound by TMEM126B, (ND6, ND4L); PMID 22982022)
- (TMEM186 {C}, ND6, ND4L, MT-ND3 (COA1), ND2, NDUFC1, NDUFC2, NDUFAF1, ECSIT, ACAD9, COA1 {C}, TMEM126B) binds (TMEM186 {C}, COA1 {C}, ND6, ND4L, MT-ND3 (COA1), ND2, NDUFC1, NDUFC2, NDUFAF1, ECSIT, ACAD9, NDUFA1, NDUFA10, NDUFS5) (bound by (NDUFA1, NDUFA10, NDUFS5); PMID 27626371, 27720676)
- (TMEM186 {C}, COA1 {C}, ND6, ND4L, MT-ND3 (COA1), ND2, NDUFC1, NDUFC2, NDUFAF1, ECSIT, ACAD9, NDUFA1, NDUFA10, NDUFS5) binds (ND6, ND4L, MT-ND3 (COA1), ND2, NDUFC1, NDUFC2, NDUFAF1, ECSIT, ACAD9, NDUFA1, NDUFA10, NDUFS5, FOXRED1, DMAC2, TMEM70, TMEM186 {C}, COA1 {C}) (bound by (NDUFB5, NDUFB10, NDUFB11, NDUFB6, ND4, NDUFB1, NDUFB4) (itself bound by (FOXRED1, DMAC2, TMEM70)))
- (ND6, ND4L, MT-ND3 (COA1), ND2, NDUFC1, NDUFC2, NDUFAF1, ECSIT, ACAD9, NDUFA1, NDUFA10, NDUFS5, FOXRED1, DMAC2, TMEM70, TMEM186 {C}, COA1 {C}) binds (ND6, ND4L, MT-ND3 (COA1), ND2, NDUFC1, NDUFC2, NDUFAF1, ECSIT, ACAD9, NDUFA1, NDUFA10, NDUFS5, FOXRED1, DMAC2, TMEM70, TMEM186 {C}, COA1 {C}, [4Fe-4A] clusters, NDUFS3, NDUFA5, NDUFS2, NDUFS8, NDUFS7, NDUFAF6, NDUFAF3 {C}, NDUFAF4 {C}, ND1, TIMMDC1 {C}, NDUFA3, NDUFA8, NDUFA13) (bound by ([4Fe-4A] clusters, NDUFS3, NDUFA5, NDUFS2, NDUFS8, NDUFS7, NDUFAF6, NDUFAF3 {C}, NDUFAF4 {C}, ND1, TIMMDC1 {C}, NDUFA3, NDUFA8, NDUFA13))
- (ND6, ND4L, MT-ND3 (COA1), ND2, NDUFC1, NDUFC2, NDUFAF1, ECSIT, ACAD9, NDUFA1, NDUFA10, NDUFS5, FOXRED1, DMAC2, TMEM70, TMEM186 {C}, COA1 {C}, [4Fe-4A] clusters, NDUFS3, NDUFA5, NDUFS2, NDUFS8, NDUFS7, NDUFAF6, NDUFAF3 {C}, NDUFAF4 {C}, ND1, TIMMDC1 {C}, NDUFA3, NDUFA8, NDUFA13) binds (ND5, NDUFB2, NDUFB3, NDUFB7, NDUFB8, NDUFB9, NDUFAB1, DMAC1, NDUFAF2, ND6, ND4L, MT-ND3 (COA1), ND2, NDUFC1, NDUFC2, NDUFAF1, ECSIT, ACAD9, NDUFA1, NDUFA10, NDUFS5, FOXRED1, DMAC2, TMEM70, TMEM186 {C}, COA1 {C}, [4Fe-4A] clusters, NDUFS3, NDUFA5, NDUFS2, NDUFS8, NDUFS7, NDUFAF6, NDUFAF3 {C}, NDUFAF4 {C}, ND1, TIMMDC1 {C}, NDUFA3, NDUFA8, NDUFA13) (bound by NDUFAF2, (ND5, NDUFB2, NDUFB3, NDUFB7, NDUFB8, NDUFB9, NDUFAB1, DMAC1); This intermediate only lacking the N-module is stabilized by NDUFAF2/NDUFA12L/B17.2L; PMID 27626371, 17383918, 16200211)
- (ND5, NDUFB2, NDUFB3, NDUFB7, NDUFB8, NDUFB9, NDUFAB1, DMAC1, NDUFAF2, ND6, ND4L, MT-ND3 (COA1), ND2, NDUFC1, NDUFC2, NDUFAF1, ECSIT, ACAD9, NDUFA1, NDUFA10, NDUFS5, FOXRED1, DMAC2, TMEM70, TMEM186 {C}, COA1 {C}, [4Fe-4A] clusters, NDUFS3, NDUFA5, NDUFS2, NDUFS8, NDUFS7, NDUFAF6, NDUFAF3 {C}, NDUFAF4 {C}, ND1, TIMMDC1 {C}, NDUFA3, NDUFA8, NDUFA13) binds (ND5, NDUFB2, NDUFB3, NDUFB7, NDUFB8, NDUFB9, NDUFAB1, DMAC1, NDUFAF2, ND6, ND4L, MT-ND3 (COA1), ND2, NDUFC1, NDUFC2, NDUFAF1, ECSIT, ACAD9, NDUFA1, NDUFA10, NDUFS5, FOXRED1, DMAC2, TMEM70, [4Fe-4A] clusters, NDUFS3, NDUFA5, NDUFS2, NDUFS8, NDUFS7, NDUFAF6, ND1, NDUFA3, NDUFA8, NDUFA13, NDUFA6, NDUFA7, NDUFA12, NDUFS4, NDUFS6, NDUFV3, NDUFV1, NDUFV2, NDUFS1, NDUFA2) (bound by (NDUFV1, NDUFV2, NDUFS1, NDUFA2) (itself bound by (NDUFA6, NDUFA7, NDUFA12, NDUFS4, NDUFS6, NDUFV3)); this step cleaves CHAPERONES (TMEM186 {C}, COA1 {C}, NDUFAF3 {C}, NDUFAF4 {C}, TIMMDC1 {C}))
- NDUFS7 modifies NDUFS7 {COOH} (modified by NDUFAF5; PMID 27226634)
- (NDUFS3, NDUFA5, NDUFS2 {M}) binds ([4Fe-4A] clusters, NDUFS3, NDUFA5, NDUFS2, NDUFS8, NDUFS7, NDUFAF6, NDUFAF3 {C}, NDUFAF4 {C}) (bound by NDUFAF6, (NDUFS8, NDUFS7 {COOH}), (NDUFAF3 {C}, NDUFAF4 {C}); cleaved by [4Fe-4A] clusters:NUBPL complex; PMID 27623250, 27626371, 20818383, 19752196, 27720676)
- ([4Fe-4A] clusters, NDUFS3, NDUFA5, NDUFS2, NDUFS8, NDUFS7, NDUFAF6, NDUFAF3 {C}, NDUFAF4 {C}) binds ([4Fe-4A] clusters, NDUFS3, NDUFA5, NDUFS2, NDUFS8, NDUFS7, NDUFAF6, NDUFAF3 {C}, NDUFAF4 {C}, ND1, TIMMDC1 {C}) (bound by TIMMDC1 {C}, ND1)
- ([4Fe-4A] clusters, NDUFS3, NDUFA5, NDUFS2, NDUFS8, NDUFS7, NDUFAF6, NDUFAF3 {C}, NDUFAF4 {C}, ND1, TIMMDC1 {C}) binds ([4Fe-4A] clusters, NDUFS3, NDUFA5, NDUFS2, NDUFS8, NDUFS7, NDUFAF6, NDUFAF3 {C}, NDUFAF4 {C}, ND1, TIMMDC1 {C}, NDUFA3, NDUFA8, NDUFA13) (bound by (NDUFA3, NDUFA8, NDUFA13); PMID 27720676)
- NDUFS2 modifies NDUFS2 {M} (modified by NDUFAF7; Essentail modification for cI assembly; PMID 24838397, 24089531)
- necessary to maintain normal MT-ND1 synthesis leads to (NDUFAF3 {C}, NDUFAF4 {C})
- necessary to maintain normal MT-ND1 synthesis leads to NDUFAF6
- NUBPL binds [4Fe-4A] clusters:NUBPL complex
- [4Fe-4A] clusters:NUBPL complex cleaves [4Fe-4A] clusters (PMID 20818383, 19752196)
- [4Fe-4A] clusters binds [4Fe-4A] clusters:NUBPL complex
- (NDUFV1, NDUFV2) binds (NDUFV1, NDUFV2, NDUFS1, NDUFA2) (bound by (NDUFS1, NDUFA2, [4Fe-4A] clusters); PMID 27720676)
- COMPLEX 1 leads to [Electron transport chain]

Also drawn, without a connecting line: TMEM186; COA1

Members (59): ND5, NDUFB2, NDUFB3, NDUFB7, NDUFB8, NDUFB9, NDUFAB1, DMAC1, NDUFAF2, NDUFS3, NDUFB5, TIMMDC1, ND4, NDUFAF3, FOXRED1, NDUFV1, NDUFA5, ND1, NDUFA1, COA1, TMEM126B, NDUFS1, TMEM186, NDUFA6, NDUFA3, NDUFV2, NDUFA2, NDUFA7, NDUFA12, NDUFS4, NDUFS6, NDUFV3, NDUFB10, NDUFB11, NDUFB6, NDUFB1, NDUFB4, DMAC2, TMEM70, ND2, NDUFC1, NDUFC2, NDUFAF1, ECSIT, ACAD9, ND6, ND4L, NDUFA10, NDUFS5, NDUFAF6, NUBPL, NDUFS2, NDUFAF7, NDUFS8, NDUFAF5, NDUFS7, NDUFAF4, NDUFA8, NDUFA13

Compounds: [4Fe-4A] clusters (CHEBI:64607)

This is the pathway: Mitochondrial complex I assembly model OXPHOS system
Sus scrofa pathway, WikiPathways WP4324
This pathway was inferred from Homo sapiens pathway WP4324.gpml (WP4324_r137673) with a 91.0% conversion rate.
Classified as: oxidative phosphorylation pathway; electron transport chain pathway

This pathway shows how all 45 different subunits are assembled into complex 1 (relevant for the electron transport chain, also known as OXPHOS system), which chaperones (visualized with a small circle and a "C') and which post-translational modifications (a dimethylation on NDUFS2 and hydroxylation on NDUFS7, both in the Q-module) are needed for this assembly.
Most of the steps involved in this intricate process have been described in separate literature references, which have been combined in a review by Alba Signes and Erika Fernandez-Vizarra. If possible (based on the size of the protein in KD and available protein structures in Uniprot), the color of the protein structure drawings have been matched to the annotated protein DataNodes.
Abbreviations: IM, inner membrane; IMS, intermembrane space.

Linked pathways: Electron transport chain
Diagram labels: Complex I assembly: EC 1.6.5.3; ND5-module; ND4-module; ND2-module; Mitochondrial Complex I Assembly (MCIA) complex; Q/ND1-module; Q-module; Matrix; N-module; Additional subunits for final complex formation; Timeline of incorporation
Notes on components:
- DMAC1: DMAC1/TMEM261 is implicated in the stabilization and/or assembly of the ND5-module
- NDUFAF2: Stabilising intermediated only lacking the N-module
- NDUFS3: 30.2 KDa (protein atlas)
- TIMMDC1 {C}: remains bound to the Q/ND1 subassembly until the last maturation steps.
- TMEM126B: Not in Figure at first step, but written down in text!
- NDUFB4: Not believed to be involved in catalysis
- TMEM70: aka cV assembly factor
- NDUFAF6: seems to participate in the assembly of the Q-module
- NDUFAF6: necessary to maintain normal MT-ND1 synthesis
- NDUFAF7: 49.2 kD (proteinatlas)
- NDUFS8: The encoded protein(TYKY) contains two [4Fe-4S] ferredoxin consensus patterns [PMID: 9837812]
- NDUFAF3 {C}: Remain bound to this module until the final assembly steps
- NDUFAF4 {C}: Remain bound to this module until the final assembly steps
Literature for components:
- DMAC1: PMID 27626371
- NDUFAF2: PMID 16200211, 17383918, 27626371
- TIMMDC1 {C}: PMID 24191001, 24344204
- FOXRED1: PMID 20818383, 20858599, 25678554, 27215383
- COA1 {C}: PMID 27720676, 22356826, 23260140
- TMEM186 {C}: PMID 27720676
- DMAC2: PMID 27626371, 24191001
- TMEM70: PMID 24564666, 25678554, 27720676
- NDUFAF1: PMID 16218961, 17557076
- ECSIT: PMID 17344420
- ACAD9: PMID 20816094, 21057504
- COA1 {C}: PMID 23260140, 22356826
- COA1 {C}: PMID 22356826, 23260140
- NDUFAF6: PMID 18614015
- NDUFS8: PMID 9837812
- NDUFAF4 {C}: PMID 18179882
- COA1: PMID 27720676, 22356826, 23260140
- TMEM186: PMID 27720676
- COA1: PMID 23260140, 22356826
- COA1: PMID 22356826, 23260140
References:
- Vogel RO et al. (2005) Human mitochondrial complex I assembly is mediated by NDUFAF1. FEBS J. PMID 16218961
- Guarani V et al. (2014) TIMMDC1/C3orf1 functions as a membrane-embedded mitochondrial complex I assembly factor through association with the MCIA complex. Mol Cell Biol. PMID 24344204
- Signes A et al. (2018) Assembly of mammalian oxidative phosphorylation complexes I-V and supercomplexes. Essays Biochem. PMID 30030361
- Stroud DA et al. (2016) Accessory subunits are integral for assembly and function of human mitochondrial complex I. Nature. PMID 27626371
- Saada A et al. (2008) C6ORF66 is an assembly factor of mitochondrial complex I. Am J Hum Genet. PMID 18179882
- Mick DU et al. (2012) MITRAC links mitochondrial protein translocation to respiratory-chain assembly and translational regulation. Cell. PMID 23260140
- Zurita Rendón O et al. . PMID 24838397
- Pagliarini DJ et al. (2008) A mitochondrial protein compendium elucidates complex I disease biology. Cell. PMID 18614015
- Szklarczyk R et al. (2012) Iterative orthology prediction uncovers new mitochondrial proteins and identifies C12orf62 as the human ortholog of COX14, a protein involved in the assembly of cytochrome c oxidase. Genome Biol. PMID 22356826
- Vogel RO et al. (2007) Investigation of the complex I assembly chaperones B17.2L and NDUFAF1 in a cohort of CI deficient patients. Mol Genet Metab. PMID 17383918
- Andrews B et al. (2013) Assembly factors for the membrane arm of human complex I. Proc Natl Acad Sci U S A. PMID 24191001
- Rhein VF et al. (2016) NDUFAF5 Hydroxylates NDUFS7 at an Early Stage in the Assembly of Human Complex I. J Biol Chem. PMID 27226634
- Rhein VF et al. (2013) NDUFAF7 methylates arginine 85 in the NDUFS2 subunit of human complex I. J Biol Chem. PMID 24089531
- Dunning CJ et al. (2007) Human CIA30 is involved in the early assembly of mitochondrial complex I and mutations in its gene cause disease. EMBO J. PMID 17557076
- Formosa LE et al. (2015) Characterization of mitochondrial FOXRED1 in the assembly of respiratory chain complex I. Hum Mol Genet. PMID 25678554
- Zurita Rendón O et al. (2016) A Mutation in the Flavin Adenine Dinucleotide-Dependent Oxidoreductase FOXRED1 Results in Cell-Type-Specific Assembly Defects in Oxidative Phosphorylation Complexes I and II. Mol Cell Biol. PMID 27215383
- Calvo SE et al. (2010) High-throughput, pooled sequencing identifies mutations in NUBPL and FOXRED1 in human complex I deficiency. Nat Genet. PMID 20818383
- Saada A et al. (2009) Mutations in NDUFAF3 (C3ORF60), encoding an NDUFAF4 (C6ORF66)-interacting complex I assembly protein, cause fatal neonatal mitochondrial disease. Am J Hum Genet. PMID 19463981
- Haack TB et al. (2010) Exome sequencing identifies ACAD9 mutations as a cause of complex I deficiency. Nat Genet. PMID 21057504
- Ogilvie I et al. (2005) A molecular chaperone for mitochondrial complex I assembly is mutated in a progressive encephalopathy. J Clin Invest. PMID 16200211
- Bianciardi L et al. (2016) Exome sequencing coupled with mRNA analysis identifies NDUFAF6 as a Leigh gene. Mol Genet Metab. PMID 27623250
- Heide H et al. (2012) Complexome profiling identifies TMEM126B as a component of the mitochondrial complex I assembly complex. Cell Metab. PMID 22982022
- Sheftel AD et al. (2009) Human ind1, an iron-sulfur cluster assembly factor for respiratory complex I. Mol Cell Biol. PMID 19752196
- Vogel RO et al. (2007) Cytosolic signaling protein Ecsit also localizes to mitochondria where it interacts with chaperone NDUFAF1 and functions in complex I assembly. Genes Dev. PMID 17344420
- Loeffen J et al. (1998) The first nuclear-encoded complex I mutation in a patient with Leigh syndrome. Am J Hum Genet. PMID 9837812
- Guerrero-Castillo S et al. (2017) The Assembly Pathway of Mitochondrial Respiratory Chain Complex I. Cell Metab. PMID 27720676
- Fassone E et al. (2010) FOXRED1, encoding an FAD-dependent oxidoreductase complex-I-specific molecular chaperone, is mutated in infantile-onset mitochondrial encephalopathy. Hum Mol Genet. PMID 20858599
- Nouws J et al. (2010) Acyl-CoA dehydrogenase 9 is required for the biogenesis of oxidative phosphorylation complex I. Cell Metab. PMID 20816094
- Hejzlarová K et al. (2014) Nuclear genetic defects of mitochondrial ATP synthase. Physiol Res. PMID 24564666